Pathway: O-Antigen nucleotide sugar biosynthesis - Paenibacillus hexagrammi
KEGG pathway phex00541
Organism: Paenibacillus hexagrammi (Prokaryotes > Bacteria > Bacilli > Paenibacillus)
Derived from the reference map by orthology, which does not show that the pathway is active here.
Only part of this genome's gene assignments is listed here.
Class: Metabolism > Glycan biosynthesis and metabolism

[dTDP-L-Rha biosynthesis, Glc-1P => dTDP-L-Rha (module M00793, complete in this genome)]
Step 1: D-Glucose 1-phosphate => dTDP-glucose. dTTP + D-Glucose 1-phosphate <=> Diphosphate + dTDP-glucose (R02328, EC 2.7.7.24). Catalysed by glucose-1-phosphate thymidylyltransferase: L0M14_20440.
Step 2: dTDP-glucose => dTDP-4-oxo-6-deoxy-D-glucose. dTDP-glucose <=> dTDP-4-oxo-6-deoxy-D-glucose + H2O (R06513, EC 4.2.1.46). Catalysed by dTDP-glucose 4,6-dehydratase: rfbB (L0M14_03325), L0M14_03470.
Step 3: dTDP-4-oxo-6-deoxy-D-glucose <=> dTDP-4-dehydro-beta-L-rhamnose (R06514, EC 5.1.3.13). Catalysed by dTDP-4-dehydrorhamnose 3,5-epimerase: rfbC (L0M14_03320), rfbC (L0M14_10565), rfbC (L0M14_20430).
Step 4: dTDP-4-dehydro-beta-L-rhamnose => dTDP-L-rhamnose. dTDP-L-rhamnose + NADP+ <=> dTDP-4-dehydro-beta-L-rhamnose + NADPH + H+ (R02777, EC 1.1.1.133). Catalysed by dTDP-4-dehydrorhamnose reductase: rfbD (L0M14_03330), L0M14_12315, rfbD (L0M14_20420).

[GDP-L-Fuc biosynthesis, GDP-Man => GDP-L-Fuc (module M01016, complete in this genome)]
Step 1: GDP-mannose => GDP-4-dehydro-6-deoxy-D-mannose. GDP-mannose <=> GDP-4-dehydro-6-deoxy-D-mannose + H2O (R00888, EC 4.2.1.47). Catalysed by GDPmannose 4,6-dehydratase: gmd (L0M14_03660).
Step 2: GDP-4-dehydro-6-deoxy-D-mannose => GDP-L-fucose. GDP-L-fucose + NADP+ <=> GDP-4-dehydro-6-deoxy-D-mannose + NADPH + H+ (R05692, EC 1.1.1.271). Catalysed by GDP-L-fucose synthase: L0M14_03655.

[UDP-ManNAcA biosynthesis, UDP-GlcNAc => UDP-ManNAcA (module M01014, complete in this genome)]
Step 1: UDP-N-acetyl-alpha-D-glucosamine <=> UDP-N-acetyl-D-mannosamine (R00420, EC 5.1.3.14). Catalysed by UDP-N-acetylglucosamine 2-epimerase (non-hydrolysing): wecB (L0M14_12305), wecB (L0M14_27780).
Step 2: UDP-N-acetyl-D-mannosamine => UDP-N-acetyl-D-mannosaminouronate. UDP-N-acetyl-D-mannosamine + 2 NAD+ + H2O <=> UDP-N-acetyl-D-mannosaminouronate + 2 NADH + 2 H+ (R03317, EC 1.1.1.336). Catalysed by UDP-N-acetyl-D-mannosaminuronic acid dehydrogenase: L0M14_24875.

[GDP-DDmanHep biosynthesis, sedoheptulose-7P => GDP-DDmanHep (module M01028, partly present)]
Step 1: Sedoheptulose 7-phosphate <=> D-glycero-alpha-D-manno-Heptose 7-phosphate (R09769, EC 5.3.1.28). Catalysed by D-sedoheptulose 7-phosphate isomerase: L0M14_19140.
Step 2: D-glycero-alpha-D-manno-Heptose 7-phosphate => D-glycero-alpha-D-manno-Heptose 1,7-bisphosphate. D-glycero-alpha-D-manno-Heptose 7-phosphate + ATP <=> D-glycero-alpha-D-manno-Heptose 1,7-bisphosphate + ADP (R09770, EC 2.7.1.168). Catalysed by D-glycero-alpha-D-manno-heptose-7-phosphate kinase: L0M14_19150.
Step 3: D-glycero-alpha-D-manno-Heptose 1,7-bisphosphate => D-glycero-alpha-D-manno-Heptose 1-phosphate. D-glycero-alpha-D-manno-Heptose 1,7-bisphosphate + H2O <=> D-glycero-alpha-D-manno-Heptose 1-phosphate + Orthophosphate (R09771, EC 3.1.3.83). Catalysed by D-glycero-D-manno-heptose 1,7-bisphosphate phosphatase: L0M14_19145.
Step 4: D-glycero-alpha-D-manno-Heptose 1-phosphate => GDP-D-glycero-alpha-D-manno-heptose. Reaction R09772.

[CDP-Abe biosynthesis, Glc-1P => CDP-Abe (module M01030, partly present)]
Step 1: D-Glucose 1-phosphate <=> CDP-glucose. CTP + D-Glucose 1-phosphate <=> Diphosphate + CDP-glucose (R00956, EC 2.7.7.33). Catalysed by glucose-1-phosphate cytidylyltransferase: rfbF (L0M14_10590).
Step 2: CDP-glucose => CDP-4-dehydro-6-deoxy-D-glucose. CDP-glucose <=> CDP-4-dehydro-6-deoxy-D-glucose + H2O (R02426, EC 4.2.1.45). Catalysed by CDP-glucose 4,6-dehydratase: rfbG (L0M14_10560).
Step 3: CDP-4-dehydro-6-deoxy-D-glucose => CDP-4-dehydro-3,6-dideoxy-D-glucose. Reaction R03391 or R03392.
Step 4: CDP-4-dehydro-3,6-dideoxy-D-glucose => CDP-abequose. Reaction R08711.

[UDP-GalNAcA biosynthesis, UDP-GlcNAc => UDP-GalNAcA (module M01036, partly present)]
Step 1: UDP-N-acetyl-alpha-D-glucosamine => UDP-N-acetyl-2-amino-2-deoxy-D-glucuronate. UDP-N-acetyl-alpha-D-glucosamine + 2 NAD+ + H2O <=> UDP-N-acetyl-2-amino-2-deoxy-D-glucuronate + 2 NADH + 2 H+ (R00421, EC 1.1.1.136). Catalysed by UDP-N-acetyl-D-glucosamine/UDP-N-acetyl-D-galactosamine dehydrogenase: L0M14_05230; UDP-N-acetyl-D-glucosamine dehydrogenase: L0M14_28335.
Step 2: UDP-N-acetyl-2-amino-2-deoxy-D-glucuronate <=> UDP-N-acetyl-D-galactosaminuronic acid. Reaction R08706.
Step 3: From the substrate of step 1: UDP-N-acetyl-alpha-D-glucosamine => UDP-N-acetyl-D-galactosamine. Reaction R00418.
Step 4: UDP-N-acetyl-D-galactosamine => UDP-N-acetyl-D-galactosaminuronic acid. UDP-N-acetyl-D-galactosamine + 2 NAD+ + H2O <=> UDP-N-acetyl-D-galactosaminuronic acid + 2 NADH + 2 H+ (R06894, EC 1.1.1.-). Catalysed by UDP-N-acetyl-D-glucosamine/UDP-N-acetyl-D-galactosamine dehydrogenase: L0M14_05230.

[Further reactions]
- UDP-glucose => UDP-glucuronate. UDP-glucose + H2O + 2 NAD+ <=> UDP-glucuronate + 2 NADH + 2 H+ (R00286, EC 1.1.1.22). Catalysed by UDPglucose 6-dehydrogenase: L0M14_03705, L0M14_20565.
- Sedoheptulose 7-phosphate <=> D-glycero-beta-D-manno-Heptose 7-phosphate (R05645, EC 5.3.1.28). Catalysed by D-sedoheptulose 7-phosphate isomerase: L0M14_19140.
- D-glycero-beta-D-manno-Heptose 1,7-bisphosphate => D-glycero-beta-D-manno-Heptose 1-phosphate. D-glycero-beta-D-manno-Heptose 1,7-bisphosphate + H2O <=> D-glycero-beta-D-manno-Heptose 1-phosphate + Orthophosphate (R05647, EC 3.1.3.82). Catalysed by D-glycero-D-manno-heptose 1,7-bisphosphate phosphatase: L0M14_19145.
- D-Mannose 1-phosphate <=> GDP-mannose. GTP + D-Mannose 1-phosphate <=> Diphosphate + GDP-mannose (R00885, EC 2.7.7.13). Catalysed by mannose-1-phosphate guanylyltransferase: L0M14_19155; mannose-1-phosphate guanylyltransferase: L0M14_20585; mannose-1-phosphate guanylyltransferase / phosphomannomutase: L0M14_04080.
- D-Glucose 1-phosphate <=> UDP-glucose. UTP + D-Glucose 1-phosphate <=> Diphosphate + UDP-glucose (R00289, EC 2.7.7.9). Catalysed by UTP--glucose-1-phosphate uridylyltransferase: galU (L0M14_03645), galU (L0M14_05205), galU (L0M14_20575).
- N-Acetyl-alpha-D-glucosamine 1-phosphate => UDP-N-acetyl-alpha-D-glucosamine. UTP + N-Acetyl-alpha-D-glucosamine 1-phosphate <=> Diphosphate + UDP-N-acetyl-alpha-D-glucosamine (R00416, EC 2.7.7.23). Catalysed by bifunctional UDP-N-acetylglucosamine pyrophosphorylase / glucosamine-1-phosphate N-acetyltransferase: glmU (L0M14_26835).

[Modules complete in this genome]
- dTDP-L-Rha biosynthesis, Glc-1P => dTDP-L-Rha (M00793)
- GDP-L-Fuc biosynthesis, GDP-Man => GDP-L-Fuc (M01016)
- UDP-ManNAcA biosynthesis, UDP-GlcNAc => UDP-ManNAcA (M01014)
